Atrazine degradation - Microbulbifer bruguierae
KEGG pathway mbrg00791
Organism: Microbulbifer bruguierae (Prokaryotes > Bacteria > other Gammaproteobacteria > Microbulbifer)
Genes are placed on KEGG's reference pathway by orthology. The organism may not use every step.
Class: Metabolism > Xenobiotics biodegradation and metabolism

Reactions
- Urea => CO2. Urea + H2O <=> CO2 + 2 Ammonia (R00131, EC 3.5.1.5). Catalysed by urease subunit alpha: ureC (PVT68_14840); urease subunit beta: PVT68_14835; urease subunit gamma: PVT68_14830.
- Urea => Urea-1-carboxylate. ATP + Urea + HCO3- <=> ADP + Orthophosphate + Urea-1-carboxylate (R00774, EC 6.3.4.6). Catalysed by urea/guanidine carboxylase: uca (PVT68_05625).
- Urea-1-carboxylate => CO2. Urea-1-carboxylate + H2O <=> 2 CO2 + 2 Ammonia (R00005, EC 3.5.1.54). Catalysed by allophanate hydrolase: atzF (PVT68_05620).
- Urea => HCO3-. Urea + 2 H2O <=> HCO3- + 2 Ammonia (R13420, EC 3.5.1.5). Catalysed by urease subunit alpha: ureC; urease subunit beta: PVT68_14835; urease subunit gamma: PVT68_14830.
- ATP + Guanidine + HCO3- <=> ADP + Orthophosphate + Carboxyguanidine (R13626, EC 6.3.4.26). Catalysed by urea/guanidine carboxylase: uca.
